MapMan bin: Protein modification > phosphorylation > CMGC protein kinase superfamily > CK-II protein kinase heterodimer > regulatory subunit beta
Species: Sorghum bicolor
Database: MapMan bin assignment (PLAZA 5.0)
Identifier: 18.4.3.9.2
Parent bin: Protein modification > phosphorylation > CMGC protein kinase superfamily > CK-II protein kinase heterodimer

Genes assigned to this bin (3):
- LOC110431830 (putative casein kinase II subunit beta-4)
- LOC110432853 (putative casein kinase II subunit beta-4)
- LOC110436372 (casein kinase II subunit beta-1-like)
